Organism: Methylobacterium mesophilicum SR1.6/6. Proteins placed by automatic annotation (unreviewed entries).

Member: dTDP-4-dehydrorhamnose 3,5-epimerase (EC 5.1.3.13). Genes: rfbC (MMSR116_21555, A0A6B9FUH9)
  dTDP-4-dehydro-6-deoxy-alpha-D-glucose = dTDP-4-dehydro-beta-L-rhamnose [RHEA:16969]
Member: dTDP-4-dehydrorhamnose reductase (EC 1.1.1.133). Genes: rfbD (MMSR116_21565, A0A6B9FNK8)
  dTDP-beta-L-rhamnose + NADP(+) = dTDP-4-dehydro-beta-L-rhamnose + NADPH + H(+) [RHEA:21796]

Pathway: dTDP-L-rhamnose biosynthesis (carbohydrate biosynthesis) in Methylobacterium mesophilicum SR1.6/6.
